Phenylalanine, tyrosine and tryptophan biosynthesis - Nostoc cf. commune
KEGG pathway ncf00400
Organism: Nostoc cf. commune (Prokaryotes > Bacteria > Cyanobacteriota > Nostoc)
Projected from a reference pathway through KEGG orthologs, so not all of it need apply to this organism.
Only part of this genome's gene assignments is listed here.
Class: Metabolism > Amino acid metabolism

Tryptophan biosynthesis, chorismate => tryptophan (module M00023, complete in this genome):
Step 1: Chorismate => Anthranilate. Chorismate + Ammonia <=> Anthranilate + Pyruvate + H2O (R00985, EC 4.1.3.27). Catalysed by anthranilate synthase component I: trpE (ANSO36C_03530); anthranilate synthase component II: trpG (ANSO36C_28030); anthranilate synthase: ANSO36C_00300. Alternatively: Chorismate + L-Glutamine <=> Anthranilate + Pyruvate + L-Glutamate (R00986, EC 4.1.3.27). Catalysed by anthranilate synthase component I: trpE; anthranilate synthase component II: trpG; anthranilate synthase: ANSO36C_00300.
Step 2: Anthranilate <=> N-(5-Phospho-D-ribosyl)anthranilate. N-(5-Phospho-D-ribosyl)anthranilate + Diphosphate <=> Anthranilate + 5-Phospho-alpha-D-ribose 1-diphosphate (R01073, EC 2.4.2.18). Catalysed by anthranilate phosphoribosyltransferase: trpD_1 (ANSO36C_00240), trpD_2 (ANSO36C_61930).
Step 3: N-(5-Phospho-D-ribosyl)anthranilate <=> 1-(2-Carboxyphenylamino)-1-deoxy-D-ribulose 5-phosphate (R03509, EC 5.3.1.24). Catalysed by phosphoribosylanthranilate isomerase: trpF (ANSO36C_19350).
Step 4: 1-(2-Carboxyphenylamino)-1-deoxy-D-ribulose 5-phosphate <=> Indoleglycerol phosphate. 1-(2-Carboxyphenylamino)-1-deoxy-D-ribulose 5-phosphate <=> Indoleglycerol phosphate + CO2 + H2O (R03508, EC 4.1.1.48). Catalysed by indole-3-glycerol phosphate synthase: trpC_1 (ANSO36C_00290), trpC_2 (ANSO36C_57270).
Step 5: Indoleglycerol phosphate <=> L-Tryptophan. L-Serine + Indoleglycerol phosphate <=> L-Tryptophan + D-Glyceraldehyde 3-phosphate + H2O (R02722, EC 4.2.1.20). Catalysed by tryptophan synthase alpha chain: trpA_1 (ANSO36C_00280), trpA_2 (ANSO36C_42410); tryptophan synthase beta chain: trpB_1 (ANSO36C_00250), trpB_2 (ANSO36C_57320).

Shikimate pathway, phosphoenolpyruvate + erythrose-4P => chorismate (module M00022, partly present):
Step 1: Phosphoenolpyruvate + D-Erythrose 4-phosphate => 2-Dehydro-3-deoxy-D-arabino-heptonate 7-phosphate. Phosphoenolpyruvate + D-Erythrose 4-phosphate + H2O <=> 2-Dehydro-3-deoxy-D-arabino-heptonate 7-phosphate + Orthophosphate (R01826, EC 2.5.1.54). Catalysed by 3-deoxy-7-phosphoheptulonate synthase: aroF (ANSO36C_03860); 3-deoxy-7-phosphoheptulonate synthase: ccmA_1 (ANSO36C_00230), ANSO36C_45690, ccmA_2 (ANSO36C_55530).
Step 2: 2-Dehydro-3-deoxy-D-arabino-heptonate 7-phosphate => 3-Dehydroquinate. 2-Dehydro-3-deoxy-D-arabino-heptonate 7-phosphate <=> 3-Dehydroquinate + Orthophosphate (R03083, EC 4.2.3.4). Catalysed by 3-dehydroquinate synthase: aroB_1 (ANSO36C_00310), aroB_3 (ANSO36C_44980).
Step 3: 3-Dehydroquinate <=> 3-Dehydroshikimate. 3-Dehydroquinate <=> 3-Dehydroshikimate + H2O (R03084, EC 4.2.1.10). Catalysed by 3-dehydroquinate dehydratase II: aroQ (ANSO36C_44000).
Step 4: 3-Dehydroshikimate <=> Shikimate. Reaction R02413.
Step 5: Shikimate => Shikimate 3-phosphate. ATP + Shikimate <=> ADP + Shikimate 3-phosphate (R02412, EC 2.7.1.71). Catalysed by shikimate kinase: aroK (ANSO36C_49590).
Step 6: Shikimate 3-phosphate <=> 5-O-(1-Carboxyvinyl)-3-phosphoshikimate. Phosphoenolpyruvate + Shikimate 3-phosphate <=> Orthophosphate + 5-O-(1-Carboxyvinyl)-3-phosphoshikimate (R03460, EC 2.5.1.19). Catalysed by 3-phosphoshikimate 1-carboxyvinyltransferase: aroA (ANSO36C_61250).
Step 7: 5-O-(1-Carboxyvinyl)-3-phosphoshikimate => Chorismate. 5-O-(1-Carboxyvinyl)-3-phosphoshikimate <=> Chorismate + Orthophosphate (R01714, EC 4.2.3.5). Catalysed by chorismate synthase: aroC (ANSO36C_41840).

Phenylalanine biosynthesis, chorismate => phenylpyruvate => phenylalanine (module M00024, partly present):
Step 1: Chorismate <=> Prephenate (R01715, EC 5.4.99.5). Catalysed by chorismate mutase: aroH (ANSO36C_32890).
Step 2: Prephenate => Phenylpyruvate. Prephenate <=> Phenylpyruvate + H2O + CO2 (R01373, EC 4.2.1.51). Catalysed by prephenate dehydratase: pheA (ANSO36C_24040).
Step 3: Phenylpyruvate <=> L-Phenylalanine. L-Phenylalanine + 2-Oxoglutarate <=> Phenylpyruvate + L-Glutamate (R00694, EC 2.6.1.1, 2.6.1.9). Catalysed by aspartate aminotransferase: aspC (ANSO36C_04980); histidinol-phosphate aminotransferase: hisC_1 (ANSO36C_42220), hisC_2 (ANSO36C_55540).

Further reactions:
3-(4-Hydroxyphenyl)pyruvate <=> L-Tyrosine. L-Tyrosine + 2-Oxoglutarate <=> 3-(4-Hydroxyphenyl)pyruvate + L-Glutamate (R00734, EC 2.6.1.1, 2.6.1.9). Catalysed by aspartate aminotransferase: aspC; histidinol-phosphate aminotransferase: hisC_1, hisC_2.
L-Arogenate => L-Tyrosine. L-Arogenate + NADP+ <=> L-Tyrosine + CO2 + NADPH + H+ (R00733, EC 1.3.1.78). Catalysed by arogenate dehydrogenase (NADP+): tyrA_2 (ANSO36C_00620).
L-Arogenate => L-Phenylalanine. L-Arogenate <=> L-Phenylalanine + H2O + CO2 (R00691, EC 4.2.1.51). Catalysed by prephenate dehydratase: pheA.
Indoleglycerol phosphate <=> Indole. Indoleglycerol phosphate <=> Indole + D-Glyceraldehyde 3-phosphate (R02340, EC 4.2.1.20). Catalysed by tryptophan synthase alpha chain: trpA_1, trpA_2; tryptophan synthase beta chain: trpB_1, trpB_2.
Indole => L-Tryptophan. L-Serine + Indole <=> L-Tryptophan + H2O (R00674, EC 4.2.1.20). Catalysed by tryptophan synthase alpha chain: trpA_1, trpA_2; tryptophan synthase beta chain: trpB_1, trpB_2.

Modules complete in this genome:
Tryptophan biosynthesis, chorismate => tryptophan (M00023)
